Butanoate metabolism in Saccharomyces cerevisiae S288C
Subsystem of PanModelwithfullOG (Yeast-Species-GEMs, pan), a genome-scale metabolic model of Saccharomyces cerevisiae S288C. It holds 10 reactions and 24 genes.

- (R,R)-2,3-butanediol + NAD <=> (R)-acetoin + H+ + NADH in the cytoplasm. (R,R)-butanediol dehydrogenase (EC 1.1.1.4), encoded by BDH2 or yHAB153_Kazachstania_rosinii@Seq_1716 or yHAB155_Kazachstania_spencerorum@Seq_1135.
- 2-oxobutanoate + H+ + pyruvate => (S)-2-acetyl-2-hydroxybutanoate + carbon dioxide in the mitochondrion. 2-aceto-2-hydroxybutanoate synthase (EC 2.2.1.6), encoded by (ILV6 and Metschnikowia_borealis@Seq_1184) or (ILV6 and Metschnikowia_mauinuiana@Seq_1041) or (ILV6 and ILV2) or (ILV6 and yHAB134_Kazachstania_turicensis@Seq_719) or (ILV6 and yHMPu5000034673_Blastobotrys_nivea@Seq_8870) or (ILV6 and yHMPu5000034877_Tetrapisispora_namnaonensis@Seq_1500) or (ILV6 and yHMPu5000034877_Tetrapisispora_namnaonensis@Seq_5739) or (ILV6 and yHMPu5000035665_Middelhovenomyces_tepae@Seq_3410) or Metschnikowia_borealis@Seq_1184 or Metschnikowia_mauinuiana@Seq_1041 or ILV2 or yHAB134_Kazachstania_turicensis@Seq_719 or yHMPu5000034673_Blastobotrys_nivea@Seq_8870 or yHMPu5000034877_Tetrapisispora_namnaonensis@Seq_1500 or yHMPu5000034877_Tetrapisispora_namnaonensis@Seq_5739 or yHMPu5000035665_Middelhovenomyces_tepae@Seq_3410.
- H+ + 2 pyruvate => 2-acetyllactic acid + carbon dioxide in the mitochondrion. acetolactate synthase (EC 2.2.1.6), encoded by (ILV6 and Metschnikowia_borealis@Seq_1184) or (ILV6 and Metschnikowia_mauinuiana@Seq_1041) or (ILV6 and ILV2) or (ILV6 and yHAB134_Kazachstania_turicensis@Seq_719) or (ILV6 and yHMPu5000034673_Blastobotrys_nivea@Seq_8870) or (ILV6 and yHMPu5000034877_Tetrapisispora_namnaonensis@Seq_1500) or (ILV6 and yHMPu5000034877_Tetrapisispora_namnaonensis@Seq_5739) or (ILV6 and yHMPu5000035665_Middelhovenomyces_tepae@Seq_3410) or Metschnikowia_borealis@Seq_1184 or Metschnikowia_mauinuiana@Seq_1041 or ILV2 or yHAB134_Kazachstania_turicensis@Seq_719 or yHMPu5000034673_Blastobotrys_nivea@Seq_8870 or yHMPu5000034877_Tetrapisispora_namnaonensis@Seq_1500 or yHMPu5000034877_Tetrapisispora_namnaonensis@Seq_5739 or yHMPu5000035665_Middelhovenomyces_tepae@Seq_3410.
- 2 acetyl-CoA <=> acetoacetyl-CoA + coenzyme A in the cytoplasm. acetyl-CoA C-acetyltransferase (EC 2.3.1.9), encoded by ERG10 or yHAB159_Kazachstania_solicola@Seq_149 or yHMPu5000026142_Citeromyces_matritensis@Seq_4427 or yHMPu5000034947_Ambrosiozyma_philentoma@Seq_1116.
- acetoacetyl-CoA + acetyl-CoA + H2O => 3-hydroxy-3-methylglutaryl-CoA + coenzyme A + H+ in the cytoplasm. hydroxymethylglutaryl CoA synthase (EC 2.3.3.10), encoded by ERG13.
- 2 acetyl-CoA <=> acetoacetyl-CoA + coenzyme A in the mitochondrion. acetyl-CoA C-acetyltransferase (EC 2.3.1.9), encoded by ERG10 or yHAB159_Kazachstania_solicola@Seq_149 or yHMPu5000026142_Citeromyces_matritensis@Seq_4427 or yHMPu5000034947_Ambrosiozyma_philentoma@Seq_1116.
- acetoacetyl-CoA + acetyl-CoA + H2O => 3-hydroxy-3-methylglutaryl-CoA + coenzyme A + H+ in the mitochondrion. hydroxymethylglutaryl CoA synthase (EC 2.3.3.10), encoded by ERG13.
- 2-oxoglutarate + gamma-aminobutyrate => L-glutamate + succinic semialdehyde in the cytoplasm. 4-aminobutyrate transaminase (EC 2.6.1.19), encoded by UGA1.
- H+ + L-glutamate => carbon dioxide + gamma-aminobutyrate in the cytoplasm. glutamate decarboxylase (EC 4.1.1.15), encoded by GAD1.
- H2O + NADP(+) + succinic semialdehyde => 2 H+ + NADPH + succinate in the cytoplasm. succinate-semialdehyde dehydrogenase (NADP) (EC 1.2.1.16), encoded by Coccidioides_immitis@Seq_2754 or Sugiyamaella_lignohabitans@Seq_6204 or UGA2 or yHMPu5000034881_Torulaspora_pretoriensis@Seq_1997 or yHMPu5000035286_Candida_azyma@Seq_2848.